Organism: Rodentibacter genomosp. 2. Proteins placed by automatic annotation (unreviewed entries).

Sub-pathway: L-glutamate from L-proline
Step 2 of 2: L-glutamate gamma-semialdehyde dehydrogenase (EC 1.2.1.88); proline dehydrogenase (EC 1.5.5.2). Genes: BKK55_09490 (A0A1V3JC83)
  L-glutamate 5-semialdehyde + NAD(+) + H2O = L-glutamate + NADH + 2 H(+) [RHEA:30235]
  L-proline + a quinone = (S)-1-pyrroline-5-carboxylate + a quinol + H(+) [RHEA:23784]

Pathway: L-proline degradation into L-glutamate (amino-acid degradation) in Rodentibacter genomosp. 2.
